A KEGG organism pathway
Organism: Penicillium rubens (Eukaryotes > Fungi > Ascomycetes > Eurotiomycetes)
Genes are placed on KEGG's reference pathway by orthology. The organism may not use every step.

## Genes
* N7525_004036: uncharacterized protein [K01164; EC 3.1.26.5]
* N7525_009345: uncharacterized protein [K03097; EC 2.7.11.1]
* N7525_004710: uncharacterized protein [K03115]
* N7525_008570: uncharacterized protein [K03264]
* N7525_006502: uncharacterized protein [K03537; EC 3.1.26.5]
* N7525_007075: uncharacterized protein [K03538; EC 3.1.26.5]
* N7525_009344: uncharacterized protein [K03539; EC 3.1.26.5]
* N7525_002259: uncharacterized protein [K03685; EC 3.1.26.3]
* N7525_002821: uncharacterized protein [K03685; EC 3.1.26.3]
* N7525_006013: uncharacterized protein [K03685; EC 3.1.26.3]
* N7525_008893: uncharacterized protein [K03685; EC 3.1.26.3]
* N7525_009949: uncharacterized protein [K06943]
* N7525_001313: uncharacterized protein [K07178; EC 2.7.11.1]
* N7525_007152: uncharacterized protein [K07179; EC 2.7.11.1]
* N7525_006629: uncharacterized protein [K07562]
* N7525_006064: uncharacterized protein [K07936]
* N7525_009329: uncharacterized protein [K11108]
* N7525_005835: Translation elongation/initiation factor/Ribosomal beta-barrel [K11128]
* N7525_002913: uncharacterized protein [K11129]
* N7525_008535: uncharacterized protein [K11131; EC 5.4.99.-]
* N7525_004972: uncharacterized protein [K11883]
* N7525_008159: uncharacterized protein [K12618; EC 3.1.13.-]
* N7525_010545: uncharacterized protein [K12619; EC 3.1.13.-]
* N7525_006329: uncharacterized protein [K12845]
* N7525_007867: uncharacterized protein [K12845]
* N7525_009526: uncharacterized protein [K12845]
* N7525_000839: uncharacterized protein [K13288; EC 3.1.-.-]
* N7525_010734: uncharacterized protein [K14284]
* Pc16g10160: Pc16g10160 [K14284]
* N7525_003437: uncharacterized protein [K14285]
* Pc13g07320: Pc13g07320 [K14285]
* N7525_011508: uncharacterized protein [K14290]
* N7525_003808: uncharacterized protein [K14521; EC 2.3.1.-]
* N7525_000979: uncharacterized protein [K14526; EC 3.1.26.5]
* N7525_008301: uncharacterized protein [K14528; EC 3.1.26.5]
* N7525_002045: uncharacterized protein [K14532]
* N7525_006842: uncharacterized protein [K14536; EC 3.6.5.-]
* N7525_010959: uncharacterized protein [K14537]
* N7525_011037: uncharacterized protein [K14538]
* N7525_008279: uncharacterized protein [K14539; EC 3.6.1.-]
* N7525_009263: uncharacterized protein [K14544]
* N7525_007766: uncharacterized protein [K14545]
* N7525_005516: uncharacterized protein [K14546]
* N7525_000519: uncharacterized protein [K14548]
* N7525_008946: uncharacterized protein [K14549]
* N7525_006075: uncharacterized protein [K14550]
* N7525_007729: uncharacterized protein [K14552]
* N7525_005405: uncharacterized protein [K14553]
* N7525_000082: uncharacterized protein [K14554]
* N7525_004465: uncharacterized protein [K14555]
* N7525_010021: uncharacterized protein [K14556]
* N7525_001035: uncharacterized protein [K14557]
* N7525_008161: uncharacterized protein [K14558]
* N7525_008496: uncharacterized protein [K14559]
* N7525_003705: U3 small nucleolar ribonucleoprotein subunit (Imp3) [K14560]
* N7525_002938: uncharacterized protein [K14561]
* N7525_010485: uncharacterized protein [K14563; EC 2.1.1.-]
* N7525_001021: uncharacterized protein [K14564]
* N7525_002566: uncharacterized protein [K14565]
* N7525_000084: uncharacterized protein [K14566]
* N7525_010847: uncharacterized protein [K14567]
* N7525_009225: uncharacterized protein [K14568; EC 2.1.1.260]
* N7525_001388: uncharacterized protein [K14569]
* N7525_000808: uncharacterized protein [K14570; EC 3.1.-.-]
* N7525_002441: uncharacterized protein [K14570; EC 3.1.-.-]
* N7525_011449: uncharacterized protein [K14571]
* N7525_009821: uncharacterized protein [K14572]
* N7525_004703: uncharacterized protein [K14573]
* N7525_006093: uncharacterized protein [K14574]
* N7525_003600: uncharacterized protein [K14575]
* N7525_000966: uncharacterized protein [K14758; EC 2.7.11.1]
* N7525_008521: uncharacterized protein [K18532; EC 2.7.4.3]

The pathway described above: Ribosome biogenesis in eukaryotes - Penicillium rubens
KEGG pathway pcs03008
Class: Genetic Information Processing > Translation
